Inorganic Ion Transport and Metabolism in Candidatus Methanomassiliicoccus intestinalis Issoire-Mx1
Subsystem of KBase model GCF_000404225.1, a genome-scale metabolic model of Candidatus Methanomassiliicoccus intestinalis Issoire-Mx1. It holds 6 reactions and 7 genes.
The model file names no subsystems; reactions are grouped by the subsystem or pathway that their identifiers have in BiGG, VMH, KEGG or MetaCyc, so a group may be only a fragment of its pathway.

1. Cadmium-translocating P-type ATPase, EC 3.6.3.3, 3.6.3.46, 3.A.3.-.-
   H2O [cytosol] + ATP [cytosol] + Cd2+ [cytosol] → ADP [cytosol] + Phosphate [cytosol] + H+ [cytosol] + Cd2+ [extracellular space]
   Genes: H729_RS04170 and H729_RS03095

2. iron (II) transport via ABC system
   H2O [cytosol] + ATP [cytosol] + Fe2+ [extracellular space] → ADP [cytosol] + Phosphate [cytosol] + H+ [cytosol] + Fe2+ [cytosol]
   Genes: feoB [H729_RS00090] and feoB [H729_RS04200]

3. phosphate-transporting ATPase, EC 3.6.3.27, 3.A.1.7.-, 7.3.2.1
   H2O [cytosol] + ATP [cytosol] + Phosphate [extracellular space] ⇌ ADP [cytosol] + 2 Phosphate [cytosol] + H+ [cytosol]
   Genes: pstA [H729_RS06830] and H729_RS09530 and pstB [H729_RS06835] and pstC [H729_RS06825]

4. ATP phosphohydrolase (ferric-ion-transporting), EC 3.6.3.30, 7.2.2.e
   H2O [cytosol] + ATP [cytosol] + fe3 [extracellular space] → ADP [cytosol] + Phosphate [cytosol] + H+ [cytosol] + fe3 [cytosol]

5. Mercury (Hg+2) ABC transporter
   H2O [cytosol] + ATP [cytosol] + Hg2+ [cytosol] → ADP [cytosol] + Phosphate [cytosol] + H+ [cytosol] + Hg2+ [extracellular space]
   Genes: H729_RS04170 and H729_RS03095

6. Zn2+-exporting ATPase, EC 3.6.3.5, 7.2.2.j
   ADP [cytosol] + Phosphate [cytosol] + Zn2+ [extracellular space] + H+ [cytosol] → H2O [cytosol] + ATP [cytosol] + Zn2+ [cytosol]